Urate degradation in Aspergillus violaceofuscus CBS 115571

Class: Purine metabolism. Proteins placed by automatic annotation (unreviewed entries).

Sub-pathway: (S)-allantoin from urate
Step 1 of 3: factor independent urate hydroxylase (EC 1.7.3.3). Genes: BO99DRAFT_400387 (A0A2V5HKP4)
  urate + O2 + H2O = 5-hydroxyisourate + H2O2 [RHEA:21368]
